# Carbohydrate metabolism > plastidial glycolysis > fructose-1,6-bisphosphate aldolase

Organism: Lactuca sativa
Source: MapMan bin assignment (PLAZA 5.0)

Genes assigned to this bin (3):
- Lsat_1_v5_gn_4_15680
- Lsat_1_v5_gn_2_78480
- Lsat_1_v5_gn_8_41941

Identifier: 3.12.2
Parent bin: Carbohydrate metabolism > plastidial glycolysis
